Organism: Beta vulgaris subsp. vulgaris
Source: MapMan bin assignment (MapMan store resource 534)

SulP family (8):
bv2_037070_iuww, bv5_119830_kmyx, bv_010680_tsww, bv8_196040_cern, bv9_220590_ugew, bv8_190290_tyoi, bv6_134920_pwcj, bv8_196030_asri

Metal cation transporter (5):
bv6_127610_dzyj, bv5_107820_cmoe, bv1_015330_ayoi, bv1_015320_mhxf, bv9_223080_xntz

Potassium cation transporter (12):
bv1_012350_gwcc, bv2_030090_hets, bv2_038040_xuej, bv2_043210_nsir, bv5_099680_qewf, bv6_131820_wume, bv6_146500_ndso, bv6_149150_dnus, bv6_149160_jraq, bv7_171890_ygwk, bv_005060_xrpy, bv_013290_doyg

NCS-1 family (1):
bv7_161270_zkkk

NCS-2 family (11):
bv1_013520_mkik, bv2_030010_hror, bv5_116470_eujm, bv6_133810_xukd, bv6_149530_gmai, bv7_178500_eosp, bv7_178510_adqf, bv8_181020_apin, bv9_211190_kimi, bv9_222280_ynsk, bv9_222860_dmzk

AAAP family (50):
bv3_064630_wcnz, bv_008940_grar, bv9_213180_ixku, bv5_120840_yshq, bv1_001670_oono, bv2_029670_gtkk, bv3_056490_hthk, bv9_222370_xsdy, bv2_028480_henh, bv3_056090_pfgw, bv7_160550_xdnt, bv5_099200_zpij, bv7_160560_rhfn, bv2_032750_hwas, bv9_213170_wnyw, bv2_028450_ijnn, bv9_214340_xemu, bv2_024010_oxac, bv9_210920_jfqt, bv2_046760_tquf, bv4_073280_aaao, bv9_222700_jdeg, bv7_168790_tsnx, bv3_062920_ppmy, bv2_047380_xtjy,
bv1_000210_pnqr, bv9_222410_hdjf, bv9_213160_nwfq, bv7_177140_sczh, bv2_028490_gjou, bv6_135770_znoa, bv1_013700_rqxi, bv9_210940_fiqc, bv2_029680_jmxw, bv6_151520_csfx, bv1_012830_aofx, bv5_111820_qxws, bv8_191850_yunr, bv4_091160_zfua, bv4_091170_uzgj, bv1_014600_qjpk, bv4_078620_rija, bv2_032760_rmmt, bv2_029700_pfgu, bv9_212950_aryc, bv2_024520_zgac, bv2_046750_sdzn, bv2_040170_gzha, bv6_155770_mtkq, bv9_222390_ntix

Family (20):
bv5_118540_rshm, bv1_017140_fmrj, bv_005140_kxpq, bv5_109630_rksq, bv1_017940_tjmp, bv6_143190_zduk, bv4_097430_uchh, bv4_071200_tyao, bv6_143200_hyhq, bv5_109680_ukys, bv5_105290_ipcw, bv5_108010_yjdg, bv4_078660_owha, bv8_187580_sdyx, bv3_069080_ejow, bv4_094170_rgdi, bv_027920_xikg, bv4_071210_oaua, bv8_187560_fnki, bv5_109670_myey

Borate transporter (9):
bv9_220140_nntc, bv5_122400_joma, bv5_117200_jrak, bv5_122410_owkd, bv9_220150_xkwi, bv2_043250_shdo, bv9_219970_xecf, bv9_220170_tcdp, bv9_220160_sgim

Proton:urea symporter (1):
bv5_108100_tpqz

Aromatic amino acid transporter (2):
bv4_074330_gdnk bv5_109970_wohc

Cation:chloride co-transporter (1):
bv8_184640_rhoc

MapMan bin: Solute transport > carrier-mediated transport > APC superfamily
Identifier: 24.2.3
Parent bin: Solute transport > carrier-mediated transport
Child terms with annotated genes: Solute transport > carrier-mediated transport > APC superfamily > SulP family (8); Solute transport > carrier-mediated transport > APC superfamily > metal cation transporter (NRAMP) (5); Solute transport > carrier-mediated transport > APC superfamily > potassium cation transporter (HAK/KUP/KT) (12); Solute transport > carrier-mediated transport > APC superfamily > NCS-1 family (1); Solute transport > carrier-mediated transport > APC superfamily > NCS-2 family (11); Solute transport > carrier-mediated transport > APC superfamily > AAAP family (50); Solute transport > carrier-mediated transport > APC superfamily > APC family (20); Solute transport > carrier-mediated transport > APC superfamily > borate transporter (BOR) (9); Solute transport > carrier-mediated transport > APC superfamily > proton:urea symporter (DUR) (1); Solute transport > carrier-mediated transport > APC superfamily > aromatic amino acid transporter (HAAAP) (2); Solute transport > carrier-mediated transport > APC superfamily > cation:chloride co-transporter (CCC) (1)
